Tetrahydrofolate biosynthesis in Pedobacter frigiditerrae

Class: Cofactor biosynthesis. Proteins placed by automatic annotation (unreviewed entries).

Sub-pathway: 5,6,7,8-tetrahydrofolate from 7,8-dihydrofolate
Step 1 of 1: dihydrofolate reductase (EC 1.5.1.3). Genes: EZ428_16805 (A0A4R0MR42)
  (6S)-5,6,7,8-tetrahydrofolate + NADP(+) = 7,8-dihydrofolate + NADPH + H(+) [RHEA:15009]

Not placed at a step:
Other members. Genes: folK (EZ428_09650, A0A4R0MXI0)
